EMBL GEMs Kerstersia gyiorum CG1: Cysteine Metabolism
Organism: Kerstersia gyiorum CG1
11 reactions and 15 genes.
The model file names no subsystems; reactions are grouped by the subsystem or pathway that their identifiers have in BiGG, VMH, KEGG or MetaCyc, so a group may be only a fragment of its pathway.

reaction | equation | compartment | EC | gene rule | PMID
AMPTASECG: Alanyl aminopeptidase (cys-gly) | Cys-Gly + H2O -> L-Cysteine + Glycine | cytosol | 3.4.13.18 | WP_068367706.1 or ACEW7X_RS06710 [WP_068368521_1] or pepN [WP_068373896_1] | -
CYSDS: Cysteine Desulfhydrase | L-Cysteine + H2O -> Hydrogen sulfide + Ammonium + Pyruvate | cytosol | 4.4.1.8 | WP_083969714.1 | -
CYSS: Cysteine synthase | O-Acetyl-L-serine + Hydrogen sulfide -> Acetate + L-Cysteine + H+ | cytosol | 2.5.1.65 | cysM [WP_068366467_1] | -
CYSDSF: Cysteine desulfurase | L-Cysteine -> L-Alanine + Sulfur | cytosol | - | ACEW7X_RS06710 [WP_068368521_1] | -
SADT2: Sulfate adenyltransferase | ATP + GTP + H2O + Sulfate -> Adenosine 5'-phosphosulfate + GDP + Phosphate + Diphosphate | cytosol | 2.7.7.4 | tuf [WP_068375540_1] or (WP_083969596.1 and WP_083969597.1) | -
ADSK: Adenylyl-sulfate kinase | Adenosine 5'-phosphosulfate + ATP -> ADP + H+ + 3'-Phosphoadenylyl sulfate | cytosol | 2.7.1.25 | WP_068369710.1 or (WP_083969596.1 and WP_083969597.1) | -
PAPSR: Phosphoadenylyl-sulfate reductase (thioredoxin) | 3'-Phosphoadenylyl sulfate + Reduced thioredoxin -> 2 H+ + Adenosine 3',5'-bisphosphate + Sulfite + Oxidized thioredoxin | cytosol | 1.8.4.8 | trxA [WP_068370596_1] | -
BPNT: 3',5'-bisphosphate nucleotidase | H2O + Adenosine 3',5'-bisphosphate -> AMP + Phosphate | cytosol | 3.1.3.7 | ACEW7X_RS00260 [WP_068373698_1] | -
PAPSR2: Phosphoadenylyl-sulfate reductase (glutaredoxin) | Glutaredoxin (reduced) + 3'-Phosphoadenylyl sulfate -> Glutaredoxin (oxidized) + 2 H+ + Adenosine 3',5'-bisphosphate + Sulfite | cytosol | 1.8.4.8 | grxC [WP_068371526_1] or grxD [WP_068372854_1] | -
SERAT: Serine O-acetyltransferase | Acetyl-CoA + L-Serine <-> O-Acetyl-L-serine + CoA | cytosol | 2.3.1.30 | epsC [WP_068372345_1] | -
SLCYSS: O-acetyl-L-serine sulfhydrylase | O-Acetyl-L-serine + Thiosulfate -> Acetate + S-Sulfo-L-cysteine | cytosol | 2.5.1.47 | cysM [WP_068366467_1] or WP_083969631.1 | -

Genes: WP_068369710.1, WP_083969596.1, WP_083969597.1, WP_068367706.1, ACEW7X_RS06710, pepN, ACEW7X_RS00260, WP_083969714.1, cysM, trxA, grxC, grxD, tuf, epsC, WP_083969631.1